MapMan bin: Amino acid metabolism > biosynthesis > aspartate family > aspartate-derived amino acids > lysine > hydroxy-tetrahydrodihydrodipicolinate synthase
Species: Aegilops tauschii
Database: MapMan bin assignment (PLAZA 5.0)
Identifier: 4.1.2.2.3.1
Parent bin: Amino acid metabolism > biosynthesis > aspartate family > aspartate-derived amino acids > lysine

Genes assigned to this bin (2):
- AET2Gv20886400
- AET2Gv21124400
